KBase model GCF_000025865.1: Inorganic Ion Transport and Metabolism
Organism: Methanohalophilus mahii DSM 5219
6 reactions and 11 genes.
The model file names no subsystems; reactions are grouped by the subsystem or pathway that their identifiers have in BiGG, VMH, KEGG or MetaCyc, so a group may be only a fragment of its pathway.

- H2O [cytosol] + ATP [cytosol] + Cd2+ [cytosol] => ADP [cytosol] + Phosphate [cytosol] + H+ [cytosol] + Cd2+ [extracellular space]. Cadmium-translocating P-type ATPase (EC 3.6.3.3, 3.6.3.46, 3.A.3.-.-), encoded by MMAH_RS05060 and MMAH_RS10155.
- H2O [cytosol] + ATP [cytosol] + Fe2+ [extracellular space] => ADP [cytosol] + Phosphate [cytosol] + H+ [cytosol] + Fe2+ [cytosol]. iron (II) transport via ABC system, encoded by feoB [MMAH_RS09100] and feoB [MMAH_RS02215] and feoB [MMAH_RS09420].
- H2O [cytosol] + ATP [cytosol] + Phosphate [extracellular space] <=> ADP [cytosol] + 2 Phosphate [cytosol] + H+ [cytosol]. phosphate-transporting ATPase (EC 3.6.3.27, 3.A.1.7.-, 7.3.2.1), encoded by pstB [MMAH_RS04430] and pstC [MMAH_RS04440] and MMAH_RS04450 and MMAH_RS04445 and pstA [MMAH_RS04435].
- H2O [cytosol] + ATP [cytosol] + Zn2+ [extracellular space] => ADP [cytosol] + Phosphate [cytosol] + Zn2+ [cytosol] + H+ [cytosol]. zinc transport via ABC system (EC 3.A.1.15.-, 7.2.2.s), encoded by MMAH_RS06920 and MMAH_RS06925 and MMAH_RS06930.
- H2O [cytosol] + ATP [cytosol] + fe3 [extracellular space] => ADP [cytosol] + Phosphate [cytosol] + H+ [cytosol] + fe3 [cytosol]. ATP phosphohydrolase (ferric-ion-transporting) (EC 3.6.3.30, 7.2.2.e), no gene assigned.
- H2O [cytosol] + ATP [cytosol] + Hg2+ [cytosol] => ADP [cytosol] + Phosphate [cytosol] + H+ [cytosol] + Hg2+ [extracellular space]. Mercury (Hg+2) ABC transporter, encoded by MMAH_RS05060 and MMAH_RS10155.

Genes: MMAH_RS05060, MMAH_RS10155, feoB, pstB, pstC, MMAH_RS04450, MMAH_RS04445, pstA, MMAH_RS06920, MMAH_RS06925, MMAH_RS06930